pyrimidine deoxyribonucleotides dephosphorylation

Organism: Lactuca sativa
Source: LettuceCyc enzyme list, placed on PMN pathways by enzyme name (computationally predicted pathway/genome database)

Steps:
1. 5-hydroxy-CTP + H2O => 5-hydroxy-CMP + diphosphate + H+ (EC 3.6.1; RXN-14188)
   no enzyme is linked to this step in the database
2. dUTP + H2O => H+ + dUMP + diphosphate (EC 3.6.1.23, 3.6.1.9; DUTP-PYROP-RXN)
   enzyme: dUTP diphosphatase, encoded by LSAT_1_V5_GN_5_29181, LSAT_1_V5_GN_0_21921, LSAT_1_V5_GN_0_32861, LSAT_1_V5_GN_3_108461, LSAT_1_V5_GN_1_36861, LSAT_1_V5_GN_3_108481, LSAT_1_V5_GN_8_78860
3. dCTP + H2O => H+ + dCMP + diphosphate (EC 3.6.1.9, 3.6.1.12, 3.6.1.65; DCTP-PYROPHOSPHATASE-RXN)
   enzyme: dCTP pyrophosphohydrolase, encoded by LSAT_1_V5_GN_5_21660, LSAT_1_V5_GN_9_16160, LSAT_1_V5_GN_9_61240, LSAT_1_V5_GN_2_49221

Genes (11): LSAT_1_V5_GN_5_29181, LSAT_1_V5_GN_0_21921, LSAT_1_V5_GN_0_32861, LSAT_1_V5_GN_3_108461, LSAT_1_V5_GN_1_36861, LSAT_1_V5_GN_3_108481, LSAT_1_V5_GN_8_78860, LSAT_1_V5_GN_5_21660, LSAT_1_V5_GN_9_16160, LSAT_1_V5_GN_9_61240, LSAT_1_V5_GN_2_49221

Identifier: PWY-7206
Pathway class: Metabolic Clusters; Pyrimidine Deoxyribonucleoside Degradation
Evidence in the reference record: experimental
